DTDP-L-rhamnose biosynthesis in Halomonas organivorans

Class: Carbohydrate biosynthesis. Proteins placed by automatic annotation (unreviewed entries).

Member: dTDP-4-dehydrorhamnose 3,5-epimerase (EC 5.1.3.13). Genes: FHR96_003523 (A0A7W5G6K1)
  dTDP-4-dehydro-6-deoxy-alpha-D-glucose = dTDP-4-dehydro-beta-L-rhamnose [RHEA:16969]
Member: dTDP-4-dehydrorhamnose reductase (EC 1.1.1.133). Genes: FHR96_003521 (A0A7W5C109)
  dTDP-beta-L-rhamnose + NADP(+) = dTDP-4-dehydro-beta-L-rhamnose + NADPH + H(+) [RHEA:21796]
